Target: Grm8
Organism: Mus musculus (translated from human by orthology)
Identifier: D3YZK8

Regulation collected from pathway and interaction resources:
Flna acts on Grm8 [Cellinker, HPRD; PMID 11943148]
E2f4 (Transcription factor E2F4) regulates transcription of Grm8 [HOCOMOCO, HTRIdb, PAZAR, DoRothEA confidence C; PMID 17531812]